MapMan bin: Solute transport > carrier-mediated transport > phosphate transporter (PHT2)
Species: Zea mays
Database: MapMan bin assignment (MapMan store resource 537)
Identifier: 24.2.17
Parent bin: Solute transport > carrier-mediated transport

Genes assigned to this bin (1):
- LOC100382112 (Inorganic phosphate transporter 2-1 chloroplastic)
